One subsystem of AGORA2 Brachyspira aalborgi PC4597II, a genome-scale metabolic model of Brachyspira aalborgi PC4597II, version 2.01: 41 reactions and 18 genes.

1. 2,3-Cyclic UMP 3-nucleotidohydrolase, EC 3.1.4.16
   2,3-cyclic UMP(1-) + H2O → 3-UMP(2-) + H+  (cytosol)
   Genes: Brachyspira_aalborgi_PC4597II__.RAST.CDS.1696

2. 2,3-Cyclic CMP 3-nucleotidohydrolase, EC 3.1.4.16
   2,3-Cyclic CMP + H2O → 3-cmp + H+  (cytosol)
   Genes: Brachyspira_aalborgi_PC4597II__.RAST.CDS.1696

3. 2,3-Cyclic AMP 3-nucleotidohydrolase, EC 3.1.4.16
   2,3-Cyclic AMP + H2O → 3-AMP(2-) + H+  (cytosol)
   Genes: Brachyspira_aalborgi_PC4597II__.RAST.CDS.1696

4. 2,3-Cyclic GMP 3-nucleotidohydrolase, EC 3.1.4.16
   2,3-Cyclic GMP + H2O → 3-GMP + H+  (cytosol)
   Genes: Brachyspira_aalborgi_PC4597II__.RAST.CDS.1696

5. Adenylate Kinase, EC 2.7.4.3
   AMP + ATP ⇌ 2 ADP  (cytosol)
   Genes: Brachyspira_aalborgi_PC4597II__.RAST.CDS.262

6. Adenylosuccinate Synthase, EC 6.3.4.4
   L-aspartate + GTP + IMP → N6-(1,2-Dicarboxyethyl)-AMP + GDP + 2 H+ + phosphate  (cytosol)
   Genes: Brachyspira_aalborgi_PC4597II__.RAST.CDS.2259

7. 3, 5-Bisphosphate Nucleotidase, EC 3.1.3.7, 3.1.3.97
   H2O + adenosine 3,5-bismonophosphate(4-) → AMP + phosphate  (cytosol)

8. ITPcytidine 5-phosphotransferase, EC 2.7.4.14
   Cytidine + ITP(3-) → CMP + H+ + IDP(3-)  (cytosol)
   Genes: Brachyspira_aalborgi_PC4597II__.RAST.CDS.1148 or Brachyspira_aalborgi_PC4597II__.RAST.CDS.2280 or Brachyspira_aalborgi_PC4597II__.RAST.CDS.518

9. Cytidylate Kinase (CMP), EC 2.7.4.14, 2.7.4.25
   ATP + CMP ⇌ ADP + CDP  (cytosol)
   Genes: Brachyspira_aalborgi_PC4597II__.RAST.CDS.1148 or Brachyspira_aalborgi_PC4597II__.RAST.CDS.518 or Brachyspira_aalborgi_PC4597II__.RAST.CDS.2280

10. Ribonucleoside-Diphosphate Reductase (CDP), EC 1.17.4.1
   CDP + Reduced thioredoxin → dCDP + H2O + Oxidized thioredoxin  (cytosol)
   Genes: Brachyspira_aalborgi_PC4597II__.RAST.CDS.1111 or Brachyspira_aalborgi_PC4597II__.RAST.CDS.1110

11. Cytidylate Kinase (dCMP), EC 2.7.4.13, 2.7.4.14, 2.7.4.25
   ATP + dCMP ⇌ ADP + dCDP  (cytosol)
   Genes: Brachyspira_aalborgi_PC4597II__.RAST.CDS.1148 or Brachyspira_aalborgi_PC4597II__.RAST.CDS.518 or Brachyspira_aalborgi_PC4597II__.RAST.CDS.2280

12. Nucleoside-Diphosphate Kinase (ATP:dCDP), EC 2.7.4.6
   ATP + dCDP ⇌ ADP + dCTP  (cytosol)

13. dCTP deaminase, EC 3.5.4.13
   dCTP + H2O + H+ → dUTP + Ammonium  (cytosol)
   Genes: Brachyspira_aalborgi_PC4597II__.RAST.CDS.924

14. Deoxyguanylate Kinase (dGMP:ATP), EC 2.7.4.12, 2.7.4.13, 2.7.4.8
   ATP + dGMP ⇌ ADP + dGDP  (cytosol)
   Genes: Brachyspira_aalborgi_PC4597II__.RAST.CDS.291

15. Nucleoside-Diphosphate Kinase (ATP:dGDP), EC 2.7.4.6
   ATP + dGDP ⇌ ADP + dGTP  (cytosol)

16. Nucleoside triphosphate tripolyhydrolase, EC 3.1.5.1
   dGTP + H2O → Deoxyguanosine + triphosphate(5-)  (cytosol)
   Genes: Brachyspira_aalborgi_PC4597II__.RAST.CDS.390

17. adenylate kinase (Inorganic triphosphate), EC 2.7.4.3
   AMP + triphosphate(5-) ⇌ ADP + Diphosphate  (cytosol)
   Genes: Brachyspira_aalborgi_PC4597II__.RAST.CDS.262

18. Deoxyuridine Phosphorylase, EC 2.4.2.1, 2.4.2.2, 2.4.2.3, 2.4.2.4
   Deoxyuridine + phosphate ⇌ 2-Deoxy-D-ribose 1-phosphate + uracil  (cytosol)
   Genes: Brachyspira_aalborgi_PC4597II__.RAST.CDS.376

19. IMP Dehydrogenase, EC 1.1.1.205
   H2O + IMP + NAD+ → H+ + NADH + Xanthosine 5-phosphate  (cytosol)
   Genes: Brachyspira_aalborgi_PC4597II__.RAST.CDS.1628

20. GMP Synthase, EC 6.3.5.2
   ATP + L-glutamine + H2O + Xanthosine 5-phosphate → AMP + L-glutamate + GMP + 2 H+ + Diphosphate  (cytosol)
   Genes: Brachyspira_aalborgi_PC4597II__.RAST.CDS.10

21. Guanylate Kinase (GMP:ATP), EC 2.7.4.8
   ATP + GMP ⇌ ADP + GDP  (cytosol)
   Genes: Brachyspira_aalborgi_PC4597II__.RAST.CDS.291

22. guanylate kinase (GMPdATP), EC 2.7.4.8
   dATP + GMP ⇌ dADP + GDP  (cytosol)
   Genes: Brachyspira_aalborgi_PC4597II__.RAST.CDS.291

23. ATP:AMP Phosphotransferase Ec:2.7.4.11
   ATP + dAMP(2-) ⇌ ADP + dADP  (cytosol)
   Genes: Brachyspira_aalborgi_PC4597II__.RAST.CDS.262

24. 5-Nucleotidase (GMP), EC 3.1.3.5
   GMP + H2O → Guanosine + phosphate  (cytosol)
   Genes: Brachyspira_aalborgi_PC4597II__.RAST.CDS.1696 or Brachyspira_aalborgi_PC4597II__.RAST.CDS.344

25. 5-Nucleotidase (XMP), EC 3.1.3.5
   H2O + Xanthosine 5-phosphate → phosphate + xanthosine  (cytosol)
   Genes: Brachyspira_aalborgi_PC4597II__.RAST.CDS.344 or Brachyspira_aalborgi_PC4597II__.RAST.CDS.1696

26. Purine-Nucleoside Phosphorylase (Xanthosine), EC 2.4.2.-, 2.4.2.1
   phosphate + xanthosine ⇌ alpha-D-Ribose 1-phosphate + Xanthine  (cytosol)
   Genes: Brachyspira_aalborgi_PC4597II__.RAST.CDS.376

27. Purine-Nucleoside Phosphorylase (Adenosine), EC 2.4.2.1
   Adenosine + phosphate ⇌ Adenine + alpha-D-Ribose 1-phosphate  (cytosol)
   Genes: Brachyspira_aalborgi_PC4597II__.RAST.CDS.376

28. Nucleoside-Diphosphate Kinase (ATP:GDP), EC 2.7.4.6
   ATP + GDP ⇌ ADP + GTP  (cytosol)

29. Nucleoside-Diphosphate Kinase (ATP:UDP), EC 2.7.4.6
   ATP + UDP ⇌ ADP + UTP  (cytosol)

30. CTP Synthase (NH3), EC 6.3.4.2
   ATP + Ammonium + UTP → ADP + CTP + 2 H+ + phosphate  (cytosol)
   Genes: Brachyspira_aalborgi_PC4597II__.RAST.CDS.280

31. dCTP deaminase, EC 3.5.4.13
   CTP + H2O + H+ → Ammonium + UTP  (cytosol)
   Genes: Brachyspira_aalborgi_PC4597II__.RAST.CDS.924

32. 5-Nucleotidase (dAMP), EC 3.1.3.5, 3.1.3.89
   dAMP(2-) + H2O → 2-deoxyadenosine + phosphate  (cytosol)
   Genes: Brachyspira_aalborgi_PC4597II__.RAST.CDS.1696 or Brachyspira_aalborgi_PC4597II__.RAST.CDS.344

33. 5-Nucleotidase (AMP), EC 3.1.3.5
   AMP + H2O → Adenosine + phosphate  (cytosol)
   Genes: Brachyspira_aalborgi_PC4597II__.RAST.CDS.1696 or Brachyspira_aalborgi_PC4597II__.RAST.CDS.344

34. 5-Nucleotidase (dGMP), EC 3.1.3.5, 3.1.3.89
   dGMP + H2O → Deoxyguanosine + phosphate  (cytosol)
   Genes: Brachyspira_aalborgi_PC4597II__.RAST.CDS.344 or Brachyspira_aalborgi_PC4597II__.RAST.CDS.1696

35. Ribonucleoside-Diphosphate Reductase (ADP), EC 1.17.4.1
   ADP + Reduced thioredoxin → dADP + H2O + Oxidized thioredoxin  (cytosol)
   Genes: Brachyspira_aalborgi_PC4597II__.RAST.CDS.1111 or Brachyspira_aalborgi_PC4597II__.RAST.CDS.1110

36. Ribonucleoside-Diphosphate Reductase (GDP), EC 1.17.4.1
   GDP + Reduced thioredoxin → dGDP + H2O + Oxidized thioredoxin  (cytosol)
   Genes: Brachyspira_aalborgi_PC4597II__.RAST.CDS.1111 or Brachyspira_aalborgi_PC4597II__.RAST.CDS.1110

37. Ribonucleoside-Diphosphate Reductase (UDP), EC 1.17.4.1
   Reduced thioredoxin + UDP → dUDP + H2O + Oxidized thioredoxin  (cytosol)
   Genes: Brachyspira_aalborgi_PC4597II__.RAST.CDS.1111 or Brachyspira_aalborgi_PC4597II__.RAST.CDS.1110

38. Thymidylate Synthase, EC 2.1.1.45
   dUMP + 5,10-Methylenetetrahydrofolate → 7,8-Dihydrofolate + dTMP  (cytosol)
   Genes: Brachyspira_aalborgi_PC4597II__.RAST.CDS.2121

39. DTMP Kinase, EC 2.7.4.12, 2.7.4.13, 2.7.4.9
   ATP + dTMP → ADP + dTDP  (cytosol)
   Genes: Brachyspira_aalborgi_PC4597II__.RAST.CDS.1136

40. Nucleoside-Diphosphate Kinase (ATP:dTDP), EC 2.7.4.6
   ATP + dTDP ⇌ ADP + dTTP  (cytosol)

41. uridylate kinase (UMP), EC 2.7.4.22
   ATP + UMP → ADP + UDP  (cytosol)

Subsystem: Nucleotide interconversion